Organism: Brevundimonas bullata. Proteins placed by automatic annotation (unreviewed entries).

Sub-pathway: N(2)-acetyl-L-ornithine from L-glutamate
Step 1 of 4: amino-acid N-acetyltransferase (EC 2.3.1.1); glutamate N-acetyltransferase (EC 2.3.1.35). Genes: argJ (HNP32_000501, A0A7W7N316)
  L-glutamate + acetyl-CoA = N-acetyl-L-glutamate + CoA + H(+) [RHEA:24292]
  N(2)-acetyl-L-ornithine + L-glutamate = N-acetyl-L-glutamate + L-ornithine [RHEA:15349]
Step 2 of 4: acetylglutamate kinase (EC 2.7.2.8). Genes: argB (HNP32_001942, A0A7W7N3A5)
  N-acetyl-L-glutamate + ATP = N-acetyl-L-glutamyl 5-phosphate + ADP [RHEA:14629]
Step 3 of 4: N-acetyl-gamma-glutamyl-phosphate reductase (EC 1.2.1.38). Genes: argC (HNP32_001670, A0A7W7IP53)
  N-acetyl-L-glutamate 5-semialdehyde + phosphate + NADP(+) = N-acetyl-L-glutamyl 5-phosphate + NADPH + H(+) [RHEA:21588]
Step 4 of 4: acetylornithine transaminase (EC 2.6.1.11). Genes: argD (HNP32_000431, A0A7W7ILT9)
  N(2)-acetyl-L-ornithine + 2-oxoglutarate = N-acetyl-L-glutamate 5-semialdehyde + L-glutamate [RHEA:18049]

Sub-pathway: carbamoyl phosphate from bicarbonate
Step 1 of 1: carbamoyl-phosphate synthase (glutamine-hydrolyzing) (EC 6.3.5.5). Genes: carA (HNP32_000176, A0A7W7ILD8)
  hydrogencarbonate + L-glutamine + 2 ATP + H2O = carbamoyl phosphate + L-glutamate + 2 ADP + phosphate + 2 H(+) [RHEA:18633]
  L-glutamine + H2O = L-glutamate + NH4(+) [RHEA:15889]
Step 1 of 1: carbamoyl-phosphate synthase (glutamine-hydrolyzing) (EC 6.3.5.5); carbamoyl-phosphate synthase (ammonia) (EC 6.3.4.16). Genes: carB (HNP32_000182, A0A7W7ILT4)
  hydrogencarbonate + L-glutamine + 2 ATP + H2O = carbamoyl phosphate + L-glutamate + 2 ADP + phosphate + 2 H(+) [RHEA:18633]
  hydrogencarbonate + NH4(+) + 2 ATP = carbamoyl phosphate + 2 ADP + phosphate + 2 H(+) [RHEA:18029]

Sub-pathway: L-arginine from L-ornithine and carbamoyl phosphate
Step 2 of 3: argininosuccinate synthase (EC 6.3.4.5). Genes: argG (HNP32_000750, A0A7W7IMH8)
  L-citrulline + L-aspartate + ATP = 2-(N(omega)-L-arginino)succinate + AMP + diphosphate + H(+) [RHEA:10932]
Step 3 of 3: argininosuccinate lyase (EC 4.3.2.1). Genes: argH (HNP32_000438, A0A7W7ILT6)
  2-(N(omega)-L-arginino)succinate = fumarate + L-arginine [RHEA:24020]

Pathway: L-arginine biosynthesis (amino-acid biosynthesis) in Brevundimonas bullata.
